Organism: Leuconostoc fallax. Proteins placed by automatic annotation (unreviewed entries).

Sub-pathway: L-isoleucine from 2-oxobutanoate
Step 4 of 4: branched-chain-amino-acid transaminase (EC 2.6.1.42). Genes: C5L23_001551 (A0A4R5N873)
  L-leucine + 2-oxoglutarate = 4-methyl-2-oxopentanoate + L-glutamate [RHEA:18321]
  L-valine + 2-oxoglutarate = 3-methyl-2-oxobutanoate + L-glutamate [RHEA:24813]
  L-isoleucine + 2-oxoglutarate = (S)-3-methyl-2-oxopentanoate + L-glutamate [RHEA:24801]

Pathway: L-isoleucine biosynthesis (amino-acid biosynthesis) in Leuconostoc fallax.
